Organism: Comamonas terrigena. Proteins placed by automatic annotation (unreviewed entries).

Sub-pathway: D-ribose 5-phosphate from beta-D-ribopyranose
Step 2 of 2: ribokinase (EC 2.7.1.15). Genes: rbsK (CRM82_01685, A0A2A7UQQ4)
  D-ribose + ATP = D-ribose 5-phosphate + ADP + H(+) [RHEA:13697]

Pathway: D-ribose degradation (carbohydrate metabolism) in Comamonas terrigena.
